Methane metabolism in Aeromonas bestiarum
Subsystem of Aeromonas_bestiarum_S11_bc11_testmultiplegenomes (TheMEMOLab/SalmonMicrobialGenomeAtlas_SMGA), a genome-scale metabolic model of Aeromonas bestiarum. It holds 7 reactions and 7 genes.
The model file names no subsystems; reactions are grouped by the subsystem or pathway that their identifiers have in BiGG, VMH, KEGG or MetaCyc, so a group may be only a fragment of its pathway.

reaction | equation | compartment | EC | gene rule | PMID
R_rxn06299: Hydrogen Coenzyme F420 oxidoreductase | Hydrogen + coF240 <=> coF240h | cytosol | 1.12.98.1 | Aeromonas_bestiarum_S11_bc11__testmultiplegenomes.RAST.CDS.3401 | -
R_rxn00377: S Formylglutathione hydrolase | H2O + S-Formylglutathione <=> H+ + Reduced glutathione + Formate | cytosol | 3.1.2.12 | Aeromonas_bestiarum_S11_bc11__testmultiplegenomes.RAST.CDS.236 | -
R_rxn04791: S hydroxymethylglutathione synthase | Reduced glutathione + Formaldehyde <=> Hydroxymethylglutathione | cytosol | 4.4.1.22 | unknown gene | -
R_rxn04792: S hydroxymethylglutathione dehydrogenase | NAD+ + Hydroxymethylglutathione <=> H+ + NADH + S-Formylglutathione | cytosol | 1.-.-.-, 1.1.1.284 | Aeromonas_bestiarum_S11_bc11__testmultiplegenomes.RAST.CDS.235 | -
R_rxn00545: ATP D fructose 6 phosphate 1 phosphotransferase | ATP + D-Fructose 6-phosphate => H+ + ADP + D-Fructose 1,6-bisphosphate | cytosol | 2.7.1.11 | Aeromonas_bestiarum_S11_bc11__testmultiplegenomes.RAST.CDS.2631 | -
R_rxn00549: D Fructose 1 6 bisphosphate 1 phosphohydrolase | H2O + D-Fructose 1,6-bisphosphate => Phosphate + D-Fructose 6-phosphate | cytosol | 3.1.3.11 | Aeromonas_bestiarum_S11_bc11__testmultiplegenomes.RAST.CDS.2313 or Aeromonas_bestiarum_S11_bc11__testmultiplegenomes.RAST.CDS.4451 | -
R_rxn00786: D fructose 1 6 bisphosphate D glyceraldehyde 3 phosphate lyase glycerone phosphate forming | D-Fructose 1,6-bisphosphate <=> Dihydroxyacetone phosphate + Glyceraldehyde 3-phosphate | cytosol | 4.1.2.13 | Aeromonas_bestiarum_S11_bc11__testmultiplegenomes.RAST.CDS.1147 | -

Genes: Aeromonas_bestiarum_S11_bc11__testmultiplegenomes.RAST.CDS.236, Aeromonas_bestiarum_S11_bc11__testmultiplegenomes.RAST.CDS.2631, Aeromonas_bestiarum_S11_bc11__testmultiplegenomes.RAST.CDS.2313, Aeromonas_bestiarum_S11_bc11__testmultiplegenomes.RAST.CDS.4451, Aeromonas_bestiarum_S11_bc11__testmultiplegenomes.RAST.CDS.1147, Aeromonas_bestiarum_S11_bc11__testmultiplegenomes.RAST.CDS.235, Aeromonas_bestiarum_S11_bc11__testmultiplegenomes.RAST.CDS.3401